Glycine biosynthesis in Qipengyuania gaetbuli

Class: Amino-acid biosynthesis. Proteins placed by automatic annotation (unreviewed entries).

Sub-pathway: glycine from L-serine
Step 1 of 1: glycine hydroxymethyltransferase (EC 2.1.2.1). Genes: glyA (GRI42_04800, A0A844XXP7)
  (6R)-5,10-methylene-5,6,7,8-tetrahydrofolate + glycine + H2O = (6S)-5,6,7,8-tetrahydrofolate + L-serine [RHEA:15481]
